acyl-[acyl-carrier protein] thioesterase pathway

Organism: Humulus lupulus
Source: HopCyc enzyme list, placed on PMN pathways by enzyme name (computationally predicted pathway/genome database)

Reaction steps:
1. an acyl-[acyl-carrier protein] + H2O => a fatty acid + a soluble [acyl-carrier protein] + H+ (EC 3.1.2.14; RXN-7902)
   enzyme: acyl-[acp] thioesterase, encoded by 000069F.G97, 004818F.G7, 000759F.G15, 004483F.G4, 002494F.G23

Genes (5): 000069F.G97, 004818F.G7, 000759F.G15, 004483F.G4, 002494F.G23

Identifier: PWY-5142
Synonyms: acyl-ACP thioesterase pathway; acyl-[acp] thioesterase pathway
Pathway class: Fatty Acid and Lipid Biosynthesis
Linked pathways: a fatty acid -> long-chain fatty acid activation
Evidence in the reference record: computational

Summary (from the reference record of this pathway):
Acyl-ACP thioesterase releases free fatty acids from Acyl-ACPs, synthesized from de novo fatty acid biosynthesis (see fatty acid elongation -- saturated). The reaction terminates fatty acid biosynthesis. In plants, fatty acid biosynthesis occurs in the plastid and thus requires plastid-localized acyl-ACP thioesterases. The main products of acyl-ACP thioesterase are oleate (C18:0) and to a lesser extent palmitate (C16:0) in the vegetative tissues of all plants. The released free fatty acids are re-esterified to coenzyme A in the plastid envelope and exported out of plastid. There are two isoforms of acyl-ACP thioesterase, FatA and FatB. Substrate specificity of these isoforms determines the chain length and level of saturated fatty acids in plants. The highest activity of FatA is with C18:1-ACP. FatA has very low activities towards other acyl-ACPs when compared with C18:1-ACP. FatB has highest activity with C16:0-ACP. It also has significant high activity with C18:1-ACP, followed by C18:0-ACP and C16:1-ACP. Kinetics studies of FatA and FatB indicate that their substrate specificities with different acyl-ACPs came from the Kcat values, rather than from Km. Km values of the two isoforms with different substrates are similar, in the micromolar order. Domain swapping of FatA and FatB indicates the N-terminus of the isoforms determines their substrate specificities[PMID 12061798]. For those plants which predominantly accumulate medium-chain length saturated fatty acids in seeds, they evolved with specialized FatB and/or FatA thioesterases[PMID 11337402]. For example, laurate (12:0) is the predominant seed oil in coconut. Correspondingly, the medium-chain specific acyl-ACP thioesterase activity was detected in coconut seeds.
